Organism: Embleya hyalina. Proteins placed by automatic annotation (unreviewed entries).

Other members. Genes: sqhC (EHYA_03358, A0A401YM41), EHYA_05202 (A0A401YSF2), EHYA_05753 (A0A401YTV8)

Pathway: hopanoid biosynthesis (secondary metabolite biosynthesis) in Embleya hyalina.
